Cytoskeleton organisation > actin and tubulin folding > CCT chaperonin folding complex > subunit theta (CCT8)
Chlamydomonas reinhardtii, MapMan bin assignment (PLAZA 5.0)

Identifier: 20.3.1.8
Parent bin: Cytoskeleton organisation > actin and tubulin folding > CCT chaperonin folding complex

Genes assigned to this bin (1):
- CHLRE_03g168450v5 (uncharacterized protein)
